Organism: Calamus simplicifolius
Source: MapMan bin assignment (PLAZA 5.0)

Genes assigned to this bin (2):
- CALSI_Maker00035392
- CALSI_Maker00026843

MapMan bin: Lipid metabolism > fatty acid biosynthesis > mitochondrial fatty acid synthase (mtFAS) system > enoyl-ACP reductase (mtER)
Identifier: 5.1.5.7
Parent bin: Lipid metabolism > fatty acid biosynthesis > mitochondrial fatty acid synthase (mtFAS) system
